Purine metabolism in Pseudomonas urethralis
Subsystem of 2740517.4 (emmamglass/ProbioticsAndWomensHealth), a genome-scale metabolic model of Pseudomonas urethralis. It holds 93 reactions and 171 genes.
The model file names no subsystems; reactions are grouped by the subsystem or pathway that their identifiers have in BiGG, VMH, KEGG or MetaCyc, so a group may be only a fragment of its pathway.
Gene identifiers with a prefix, such as mic:Mic7113_1153, appear to be sequence matches in KEGG and can belong to other species.

reaction | equation | compartment | EC | gene rule | PMID
Adenylate Cyclase, Nucleus | ATP -> PPi + cAMP + H+ | cytosol | 4.6.1.1 | mic:Mic7113_1153 or oac:Oscil6304_5106 or mpc:Mar181_2596 or bof:FQV39_14960 or same:SAMCFNEI73_pA0217 or lfs:HFV01_24045 or oxy:HCG48_14150 or fse:DI487_15820 or bof:FQV39_14725 or arp:NIES39_E02730 or dpi:BN4_12706 or lep:Lepto7376_4199 or bof:FQV39_14950 or rpon:G3256_12385 or laj:A0128_16935 or rhz:RHPLAN_22740 or maes:Ga0123461_0742 or aba:Acid345_2395 or moc:BB934_28650 or ccx:COCOR_07987 or lbo:LBWT_16550 or meso:BSQ44_06400 or sulr:B649_05835 or emx:FKV68_21460 or mrd:Mrad2831_0215 or fre:Franean1_6440 or synp:Syn7502_00628 or abac:LuPra_00042 or dpr:Despr_0723 or labp:FJ695_03755 or ter:Tery_3412 or mic:Mic7113_2205 or len:LEP3755_10520 or niy:FQ775_12095 or sat:SYN_01363 or pser:ABRG53_f005 or rhl:LPU83_pLPU83d0820 or rrs:RoseRS_2694 or cap:CLDAP_05270 or teh:GKE56_07695 or ppw:PputW619_0250 or oxy:HCG48_15465 or oni:Osc7112_5109 | -
Adenosine 3',5'-Phosphate 5'-Nucleotidohydrolase, Nucleus | H2O + cAMP -> AMP + H+ | cytosol | 3.1.4.17, 3.1.4.53 | nno:NONO_c32060 or ppw:PputW619_4709 or ccoh:SAMEA4530647_0482 or fsy:FsymDg_3445 | -
Guanylate Cyclase, Nucleus | GTP -> cGMP + PPi + H+ | cytosol | 4.6.1.1, 4.6.1.2 | mic:Mic7113_1153 or oac:Oscil6304_5106 or mpc:Mar181_2596 or bof:FQV39_14960 or same:SAMCFNEI73_pA0217 or lfs:HFV01_24045 or oxy:HCG48_14150 or fse:DI487_15820 or bof:FQV39_14725 or arp:NIES39_E02730 or dpi:BN4_12706 or lep:Lepto7376_4199 or bof:FQV39_14950 or rpon:G3256_12385 or laj:A0128_16935 or rhz:RHPLAN_22740 or maes:Ga0123461_0742 or aba:Acid345_2395 or moc:BB934_28650 or ccx:COCOR_07987 or lbo:LBWT_16550 or meso:BSQ44_06400 or sulr:B649_05835 or emx:FKV68_21460 or mrd:Mrad2831_0215 or fre:Franean1_6440 or synp:Syn7502_00628 or abac:LuPra_00042 or dpr:Despr_0723 or labp:FJ695_03755 or ter:Tery_3412 or mic:Mic7113_2205 or len:LEP3755_10520 or niy:FQ775_12095 or sat:SYN_01363 or pser:ABRG53_f005 or rhl:LPU83_pLPU83d0820 or rrs:RoseRS_2694 or cap:CLDAP_05270 or teh:GKE56_07695 or ppw:PputW619_0250 or oxy:HCG48_15465 or oni:Osc7112_5109 | -
Sulfate Adenylyltransferase | APS + PPi -> Sulfate + ATP | cytosol | 2.7.7.4 | nja:NSJP_1464 or mno:Mnod_1799 or cdq:BOQ54_18705 or pmob:HG718_01310 or psv:PVLB_04345 or tpty:NCTC11468_00916 or nio:NITINOP_1277 or rpe:RPE_1761 or ppw:PputW619_0910 or maqu:Maq22A_c18930 or ncb:C0V82_26345 or acry:AC20117_02190 | -
Adenylylsulfate Kinase | ATP + APS <-> 3-phosphoadenylylsulfate + ADP + H+ | cytosol | 2.7.1.25 | nja:NSJP_1464 or cdq:BOQ54_18705 or pmob:HG718_01310 or psv:PVLB_04345 or nio:NITINOP_1277 or rpe:RPE_1761 or ncb:C0V82_26345 | -
3.6.4.9-RXN | H2O + ATP -> ADP + Phosphate + H+ | cytosol | 3.6.1.15, 3.6.1.3, 3.6.1.5 | csta:CSTAT_13375 or nwr:E3U44_12035 or ppud:DW66_4091 or xau:Xaut_4589 or gms:SOIL9_02260 or pput:L483_05855 or ppun:PP4_06590 or gps:C427_1952 or shd:SUTH_00835 or tim:GMBLW1_08140 or mana:MAMMFC1_02834 or dpt:Deipr_2695 or mtim:DIR46_02965 or tco:Theco_2885 or ppg:PputGB1_0031 or masw:AM586_11890 | -
Allantoinase | (S)-(+)-allantoin + H2O -> Allantoate + H+ | cytosol | 3.5.2.5 | sniv:SFSGTM_16560 | -
2',3'-Cyclic GMP 3'-nucleotidohydrolase | 2',3'-Cyclic GMP + H2O <-> Gp + H+ | cytosol | 3.1.4.16 | nmk:CHR53_23625 or vim:GWK91_15975 | -
3'-nucleotidase (GMP) | H2O + Gp -> Guanosine + Phosphate | cytosol | 3.1.3.6 | nmk:CHR53_23625 or vim:GWK91_15975 | -
5'-AMP nucleotidase | GMP + H2O <-> Phosphate + Guanosine | cytosol | 3.1.3.5 | nmk:CHR53_23625 or mdv:C5Q96_06450 or hip:CGSHiEE_04680 or ppt:PPS_1214 or bana:BARAN1_0251 or ppg:PputGB1_0284 or vim:GWK91_15975 or gfo:GFO_1282 or ppw:PputW619_2065 | -
Guanosine ribohydrolase | H2O + Guanosine <-> Guanine + beta-D-Ribofuranose | cytosol | 3.2.2.1 | ppw:PputW619_1962 | -
Diphosphate 5-Phospho-Alpha-D-Ribosyltransferase | Guanine + PRPP -> PPi + H+ + GMP | cytosol | 2.4.2.22, 2.4.2.7, 2.4.2.8 | ppu:PP_4266 or paeu:BN889_05176 or ppw:PputW619_4442 or ppu:PP_5265 or syf:Synpcc7942_2454 | -
Guanylate Kinase | ATP + H+ + GMP <-> ADP + GDP | cytosol | 2.7.4.8 | pmos:O165_022635 | -
Guanine Deaminase | H2O + H+ + Guanine -> NH3 + XAN | cytosol | 3.5.4.3 | ppw:PputW619_3607 or rmr:Rmar_2297 | -
Xanthine Dehydrogenase | XAN + H2O + NAD <-> Urate + NADH + H+ | cytosol | 1.1.1.204, 1.17.1.4 | ppu:PP_3308 or ppuh:B479_18260 or bsu:BSU32510 or bcen:DM39_3444 or pput:L483_11130 or bcl:ABC3744 or pput:L483_11125 or bfd:NCTC4823_02358 or ppt:PPS_3682 or bcl:ABC3743 | -
Urate,Nadh:Oxygen Oxidoreductase (5-Hydroxyisourate Forming) | NADH + O2 + H+ + Urate -> H2O + NAD + 5-Hydroxyisourate | cytosol | 1.14.13.113 | kgy:EHF36_08190 | -
Hydroxyisourate Hydrolase | 5-Hydroxyisourate + H2O <-> 5-Hydroxy-2-oxo-4-ureido-2,5-dihydro-1H-imidazole-5-carboxylate + H+ | cytosol | 3.5.2.17 | psv:PVLB_16760 or psv:PVLB_14170 | -
Allantoin Synthetase | H+ + 5-Hydroxy-2-oxo-4-ureido-2,5-dihydro-1H-imidazole-5-carboxylate -> CO2 + Allantoin | cytosol | 4.1.1.- | ppt:PPS_3692 | -
(S)(+)-Allantoin racemase | Allantoin <-> (R)-Allantoin | cytosol | 5.1.99.3 | ppw:PputW619_3637 | -
Hypoxanthine:Nad+ Oxidoreductase | HYXN + H2O + NAD <-> NADH + H+ + XAN | cytosol | 1.17.1.4 | ppu:PP_3308 or ppuh:B479_18260 or bsu:BSU32510 or bcen:DM39_3444 or pput:L483_11130 or bcl:ABC3744 or pput:L483_11125 or bfd:NCTC4823_02358 or ppt:PPS_3682 or bcl:ABC3743 | -
RXN0-363 | H2O + Xanthosine <-> D-Ribose + XAN | cytosol | 3.2.2.1, 3.2.2.8 | ppw:PputW619_1962 | -
Xmp:Pyrophosphate Phosphoribosyltransferase | PRPP + XAN -> PPi + H+ + XMP | cytosol | 2.4.2.22, 2.4.2.8 | paeu:BN889_05176 or ppw:PputW619_4442 or ppu:PP_5265 | -
Xanthosine 5'-Phosphate Phosphohydrolase | XMP + H2O -> Xanthosine + Phosphate | cytosol | 3.1.3.5 | nmk:CHR53_23625 or mdv:C5Q96_06450 or hip:CGSHiEE_04680 or ppt:PPS_1214 or bana:BARAN1_0251 or ppg:PputGB1_0284 or vim:GWK91_15975 or gfo:GFO_1282 or ppw:PputW619_2065 | -
IMP dehydrogenase | H2O + NAD + IMP <-> NADH + H+ + XMP | cytosol | 1.1.1.205 | psv:PVLB_20020 or tch:CHITON_0502 or sta:STHERM_c10010 | -
Gmp Synthetase | ATP + NH3 + XMP -> PPi + AMP + 3 H+ + GMP | cytosol | 6.3.4.1, 6.3.5.2 | ppt:PPS_1061 or ftu:FTT_0909 | -
GMP synthase | H2O + ATP + L-Glutamine + XMP -> PPi + AMP + L-Glutamate + 3 H+ + GMP | cytosol | 6.3.5.2 | ppt:PPS_1061 or ftu:FTT_0909 | -
Xanthosine:Orthophosphate Ribosyltransferase | XAN + Ribose 1-phosphate -> Phosphate + Xanthosine | cytosol | 2.4.2.-, 2.4.2.1 | apv:Apar_0977 or ppt:PPS_3639 | -
Deoxyguanosine:orthophosphate ribosyltransferase | deoxyribose-1-phosphate + Guanine -> Phosphate + Deoxyguanosine | cytosol | 2.4.2.1, 2.4.2.4 | apv:Apar_0977 | -
dGTP triphosphohydrolase | H2O + dGTP <-> Triphosphate + Deoxyguanosine + H+ | cytosol | 3.1.5.1 | ppw:PputW619_1621 | -
Purine Nucleoside Phosphorylase | Guanine + Ribose 1-phosphate -> Phosphate + Guanosine | cytosol | 2.4.2.1, 2.4.2.15 | apv:Apar_0977 or ppt:PPS_3639 | -
Inosinase | H2O + Inosine <-> HYXN + beta-D-Ribofuranose | cytosol | 3.2.2.1, 3.2.2.2 | ppw:PputW619_1962 | -
Adenine aminohydrolase | H2O + H+ + Adenine <-> NH3 + HYXN | cytosol | 3.5.4.2 | lsa:LCA_0088 or bcn:Bcen_0541 or ppu:PP_0591 | -
Hypoxanthine Phosphoribosyltransferase | PRPP + HYXN -> PPi + H+ + IMP | cytosol | 2.4.2.8 | paeu:BN889_05176 or ppw:PputW619_4442 | -
5'-AMP nucleotidase | IMP + H2O <-> Inosine + Phosphate | cytosol | 3.1.3.5, 3.1.3.99 | nmk:CHR53_23625 or mdv:C5Q96_06450 or hip:CGSHiEE_04680 or ppt:PPS_1214 or bana:BARAN1_0251 or ppg:PputGB1_0284 or vim:GWK91_15975 or gfo:GFO_1282 or ppw:PputW619_2065 | -
ADENYLOSUCCINATE-SYNTHASE-RXN | L-Aspartate + GTP + IMP -> Adenylosuccinate + Phosphate + GDP + 2 H+ | cytosol | 6.3.4.4 | ppu:PP_4889 | -
6-N-(1,2-dicarboxyethyl)AMP AMP-lyase | Adenylosuccinate <-> AMP + Fumarate | cytosol | 4.3.2.2 | ppt:PPS_3426 or psts:E05_36400 | -
6-N-(1,2-Dicarboxyethyl)Amp Amp-Lyase | SAICAR <-> Fumarate + AICAR | cytosol | 4.3.2.2 | ppt:PPS_3426 or psts:E05_36400 | -
10-Formyltetrahydrofolate:5'-phosphoribosyl-5-amino-4- | 10-Formyltetrahydrofolate + AICAR <-> FAICAR + Tetrahydrofolate | cytosol | 2.1.2.3 | ppu:PP_4822 | -
Phosphoribosylglycinamide Formyltransferase | 10-Formyltetrahydrofolate + GAR <-> H+ + Tetrahydrofolate + N-Formyl-GAR | cytosol | 2.1.2.2 | pput:L483_05875 or ppg:PputGB1_1062 | -
Phosphoribosylformylglycinamidine Synthase | H2O + ATP + L-Glutamine + N-Formyl-GAR -> ADP + Phosphate + L-Glutamate + H+ + 5'-Phosphoribosylformylglycinamidine | cytosol | 6.3.5.3 | hco:LOKO_01542 or ppuh:B479_05475 | -
Phosphoribosylformylglycinamidine Cyclo-Ligase | 5'-Phosphoribosylformylglycinamidine + ATP <-> AIR + ADP + Phosphate + H+ | cytosol | 6.3.3.1 | ppu:PP_1665 or ruk:A4V00_16220 | -
5-Amino-1-(5-Phospho-D-Ribosyl)Imidazole:Carbon-Dioxide Ligase (Adp-Forming) | ATP + H2CO3 + AIR -> 5-phosphoribosyl-5-carboxyaminoimidazole + ADP + Phosphate + 2 H+ | cytosol | 6.3.4.18 | ppw:PputW619_0139 | -
IMP 1,2-hydrolase (decyclizing) | FAICAR -> H2O + IMP | cytosol | 2.1.2.3, 3.5.4.10 | ppu:PP_4822 | -
Inosine:Phosphate Alpha-D-Ribosyltransferase | HYXN + Ribose 1-phosphate -> Phosphate + Inosine | cytosol | 2.4.2.1, 2.4.2.15 | apv:Apar_0977 or ppt:PPS_3639 | -
Deoxyinosine:orthophosphate ribosyltransferase | HYXN + deoxyribose-1-phosphate -> Deoxyinosine + Phosphate | cytosol | 2.4.2.1, 2.4.2.4 | apv:Apar_0977 | -
N-Ribosyladenine Ribohydrolase | H2O + Adenosine <-> Adenine + beta-D-Ribofuranose | cytosol | 3.2.2.1, 3.2.2.7 | ppw:PputW619_1962 | -
ADENPRIBOSYLTRAN-RXN | PRPP + Adenine -> PPi + AMP + H+ | cytosol | 2.4.2.7, 2.4.2.8 | ppu:PP_4266 or paeu:BN889_05176 or ppw:PputW619_4442 or syf:Synpcc7942_2454 | -
Amp Phosphoribohydrolase | H2O + AMP <-> alpha-D-Ribose 5-phosphate + Adenine | cytosol | 3.2.2.4 | ppw:PputW619_2241 or ppw:PputW619_0641 | -
Purine Nucleoside Phosphorylase | Phosphate + Adenosine <-> Adenine + Ribose 1-phosphate | cytosol | 2.4.2.1 | apv:Apar_0977 or ppt:PPS_3639 | -
Deoxyadenosine:orthophosphate ribosyltransferase | Adenine + deoxyribose-1-phosphate -> Phosphate + Deoxyadenosine | cytosol | 2.4.2.1 | apv:Apar_0977 | -
2',3'-Cyclic AMP 3'-nucleotidohydrolase | 2',3'-Cyclic AMP + H2O <-> 3'-AMP + H+ | cytosol | 3.1.4.16 | nmk:CHR53_23625 or vim:GWK91_15975 | -
3'-Adenosine monophosphate phosphohydrolase | H2O + 3'-AMP -> Phosphate + Adenosine | cytosol | 3.1.3.6 | nmk:CHR53_23625 or vim:GWK91_15975 | -
5'-Nucleotidase | H2O + AMP -> Adenosine + Phosphate | cytosol | 3.1.3.5 | nmk:CHR53_23625 or mdv:C5Q96_06450 or hip:CGSHiEE_04680 or ppt:PPS_1214 or bana:BARAN1_0251 or ppg:PputGB1_0284 or vim:GWK91_15975 or gfo:GFO_1282 or ppw:PputW619_2065 | -
2'-Deoxyadenosine 5'-monophosphate phosphohydrolase | dAMP + H2O -> Deoxyadenosine + Phosphate | cytosol | 3.1.3.5 | nmk:CHR53_23625 or mdv:C5Q96_06450 or hip:CGSHiEE_04680 or ppt:PPS_1214 or bana:BARAN1_0251 or ppg:PputGB1_0284 or vim:GWK91_15975 or gfo:GFO_1282 or ppw:PputW619_2065 | -
1-(5'-Phosphoribosyl)-5-Amino-4-Imidazolecarboxamide:Pyrophosphate Phosphoribosyltransferase | 5-Amino-4-imidazolecarboxyamide + PRPP -> AICAR + PPi + H+ | cytosol | 2.4.2.7 | ppu:PP_4266 or syf:Synpcc7942_2454 | -
P1,P4-Bis(5'-nucleosyl)-tetraphosphate nucleotidohydrolase | XppppX + H2O -> XTP + H+ + XMP | cytosol | 3.6.1.17 | caw:Q783_09290 | -
XTP pyrophosphohydrolase | XTP + H2O -> PPi + 2 H+ + XMP | cytosol | 3.6.1.-, 3.6.1.19, 3.6.1.66 | pen:PSEEN0312 or gct:GC56T3_0826 | -
Bis(5'-Nucleosyl)-Tetraphosphatase (Asymmetrical) | GppppG + H2O -> GTP + H+ + GMP | cytosol | 3.6.1.17 | caw:Q783_09290 | -
Phosphoribosylaminoimidazole-Succinocarboxamide Synthetase | 5'-Phosphoribosyl-4-carboxy-5-aminoimidazole + ATP + L-Aspartate -> SAICAR + ADP + Phosphate + 2 H+ | cytosol | 6.3.2.6 | pput:L483_25220 | -
ATP:IDP phosphotransferase | ATP + IDP <-> ADP + ITP | cytosol | 2.7.4.6 | palk:PSAKL28_43580 | -
Inosine 5'-triphosphate pyrophosphohydrolase | H2O + ITP -> PPi + 2 H+ + IMP | cytosol | 3.6.1.-, 3.6.1.19, 3.6.1.8 | pput:L483_05855 or pen:PSEEN0312 or gct:GC56T3_0826 | -
ATP:ADP phosphatransferase | -> | several | - | palk:PSAKL28_43580 | - Closed in the default model.
Gdp Phosphotransferase | ATP + GDP <-> ADP + GTP | cytosol | 2.7.4.6 | palk:PSAKL28_43580 | -
Atp:Didp Phosphotransferase | dIDP + ATP <-> dITP + ADP | cytosol | 2.7.4.6 | palk:PSAKL28_43580 | -
2'-Deoxyinosine-5'-triphosphate pyrophosphohydrolase | H2O + dITP -> dIMP + PPi + 2 H+ | cytosol | 3.6.1.-, 3.6.1.19 | pen:PSEEN0312 or gct:GC56T3_0826 | -
APS:ATP adenylyltransferase | ATP + APS -> Sulfate + H+ + AppppA | cytosol | 2.7.7.53 | pfi:PFC_04760 or dma:DMR_24830 | -
Bis(5'-Nucleosyl)-Tetraphosphatase (Symmetrical) | AppppA + H2O <-> 2 ADP | cytosol | 3.6.1.41 | ppt:PPS_0395 or mgm:Mmc1_0643 or jeu:BJP62_14460 or bha:BH2845 | -
P1,P4-Bis(5'-Adenosyl)-Tetraphosphate Adenylohydrolase | H2O + AppppA <-> ATP + AMP + H+ | cytosol | 3.6.1.17, 3.6.1.61 | caw:Q783_09290 or mhd:Marky_0630 or dmr:Deima_2556 | -
ADP:ATP adenylyltransferase | ATP + ADP -> Phosphate + H+ + AppppA | cytosol | 2.7.7.53 | pfi:PFC_04760 or dma:DMR_24830 | -
GTP diphosphohydrolase (diphosphate-forming) | H2O + GTP -> PPi + 2 H+ + GMP | cytosol | 3.6.1.19, 3.6.1.8 | pput:L483_05855 or pen:PSEEN0312 or gct:GC56T3_0826 | -
ATP Pyrophosphatase | H2O + ATP -> PPi + AMP + 2 H+ | cytosol | 3.6.1.8 | pput:L483_05855 | -
2'-Deoxyguanosine 5'-diphosphate:oxidized-thioredoxin | GDP + trdrd <-> H2O + dGDP + trdox | cytosol | 1.17.4.1 | pput:L483_25540 or ppw:PputW619_1192 | -
Dgmp Phosphotransferase | ATP + H+ + dGMP <-> dGDP + ADP | cytosol | 2.7.4.12, 2.7.4.8 | pmos:O165_022635 | -
Dgdp Phosphotransferase | ATP + dGDP <-> ADP + dGTP | cytosol | 2.7.4.6 | palk:PSAKL28_43580 | -
dATP:pyruvate O2-phosphotransferase | Phosphoenolpyruvate + H+ + dGDP <-> Pyruvate + dGTP | cytosol | 2.7.1.40 | ppu:PP_4301 or ppt:PPS_4293 | -
GTP:pyruvate 2-O-phosphotransferase | GDP + Phosphoenolpyruvate + H+ <-> Pyruvate + GTP | cytosol | 2.7.1.40 | ppu:PP_4301 or ppt:PPS_4293 | -
dATP:pyruvate 2-O-phosphotransferase | Phosphoenolpyruvate + H+ + dADP <-> Pyruvate + dATP | cytosol | 2.7.1.40 | ppu:PP_4301 or ppt:PPS_4293 | -
Dadp Phosphotransferase | ATP + dADP <-> ADP + dATP | cytosol | 2.7.4.6 | palk:PSAKL28_43580 | -
2'-Deoxyguanosine 5'-triphosphate diphosphohydrolase | H2O + dGTP -> PPi + 2 H+ + dGMP | cytosol | 3.6.1.-, 3.6.1.19 | pen:PSEEN0312 or gct:GC56T3_0826 | -
2'-Deoxyguanosine 5'-monophosphate phosphohydrolase | dGMP + H2O -> Deoxyguanosine + Phosphate | cytosol | 3.1.3.5 | nmk:CHR53_23625 or mdv:C5Q96_06450 or hip:CGSHiEE_04680 or ppt:PPS_1214 or bana:BARAN1_0251 or ppg:PputGB1_0284 or vim:GWK91_15975 or gfo:GFO_1282 or ppw:PputW619_2065 | -
2'-Deoxyadenosine 5'-diphosphate:oxidized-thioredoxin | ADP + trdrd <-> H2O + dADP + trdox | cytosol | 1.17.4.1 | pput:L483_25540 or ppw:PputW619_1192 | -
Atp:Damp Phosphotransferase | ATP + H+ + dAMP <-> ADP + dADP | cytosol | 2.7.4.11, 2.7.4.3 | pmos:O165_017185 | -
Adenylokinase | ATP + AMP + H+ <-> 2 ADP | cytosol | 2.7.4.3 | pmos:O165_017185 | -
Gtp Diphosphokinase | ATP + GTP <-> AMP + 2 H+ + Guanosine 5'-triphosphate,3'-diphosphate | cytosol | 2.7.6.5 | psv:PVLB_25105 or awu:BEN71_09365 or srb:P148_SR1C001G0928 or ppw:PputW619_1217 | -
Guanosine-5'-Triphosphate,3'-Diphosphate Pyrophosphatase | Guanosine 5'-triphosphate,3'-diphosphate + H2O -> Guanosine 3',5'-bis(diphosphate) + Phosphate + H+ | cytosol | 3.6.1.11, 3.6.1.40 | tav:G4V39_10830 or cthi:THC_1650 or pmos:O165_024990 or psor:RSJ16_01350 or tid:Thein_0147 | -
Guanosine-3',5'-bis(diphosphate) 3'-pyrophosphohydrolase | H2O + Guanosine 3',5'-bis(diphosphate) -> PPi + GDP | cytosol | 3.1.7.2 | psv:PVLB_25105 or awu:BEN71_09365 | -
ATP:carbamate phosphotransferase | ADP + 2 H+ + Carbamoylphosphate -> ATP + CO2 + NH3 | cytosol | 2.7.2.2 | pput:L483_04845 | -
Adp-Ribose Pyrophosphatase | ADPribose + H2O -> AMP + 2 H+ + ribose-5-phosphate | cytosol | 3.6.1.-, 3.6.1.13, 3.6.1.21 | ppuh:B479_01735 or bcl:ABC1778 or ppun:PP4_49860 | -
Ureidoglycine Aminohydrolase | Ureidoglycine + H2O -> NH3 + Ureidoglycolate | cytosol | 3.5.3.-, 3.5.3.26 | agr:AGROH133_10856 or ppt:PPS_3024 | -
Ureidoglycolase | Ureidoglycolate <-> Glyoxalate + Urea | cytosol | 4.3.2.3 | ppu:PP_4288 | -
5-carboxyamino-1-(5-phospho-D-ribosyl)imidazole carboxymutase | 5'-Phosphoribosyl-4-carboxy-5-aminoimidazole -> H+ + 5-phosphoribosyl-5-carboxyaminoimidazole | cytosol | 5.4.99.18 | ppu:PP_5336 | -
Glutamine Ribosylpyrophosphate 5-Phosphate Amidotransferase | H2O + L-Glutamine + PRPP -> PPi + L-Glutamate + H+ + 5-Phosphoribosylamine | cytosol | 2.4.2.14 | ppg:PputGB1_1534 or psor:RSJ16_16580 | -
Phosphoribosylglycinamide Synthetase | 5-Phosphoribosylamine + ATP + Glycine -> GAR + ADP + Phosphate + H+ | cytosol | 6.3.4.13 | psv:PVLB_03095 | -